# Multi-process regulation > SnRK1-kinase regulatory system > SnRK1 protein kinase complex > catalytic subunit alpha

Organism: Cucumis sativus L.
Source: MapMan bin assignment (PLAZA 5.0)

Genes assigned to this bin (2):
- CsaV3_5G014200
- CsaV3_6G006250

Identifier: 27.3.1.1
Parent bin: Multi-process regulation > SnRK1-kinase regulatory system > SnRK1 protein kinase complex
